Organism: Gordonia effusa NBRC 100432. Proteins placed by automatic annotation (unreviewed entries).

Member: beta-ketoacyl-[acyl-carrier-protein] synthase III (EC 2.3.1.180). Genes: fabH (GOEFS_084_00020, H0R2W5)
  malonyl-[ACP] + acetyl-CoA + H(+) = 3-oxobutanoyl-[ACP] + CO2 + CoA [RHEA:12080]
Other members. Genes: acpP (GOEFS_077_00330, H0R2E0), GOEFS_096_00540 (H0R476)

Pathway: fatty acid biosynthesis (lipid metabolism) in Gordonia effusa NBRC 100432.
